A KEGG organism pathway
Organism: Scytonema sp. HK-05 (Prokaryotes > Bacteria > Cyanobacteriota > Scytonema)
Derived from the reference map by orthology, which does not show that the pathway is active here.

Reaction sequence 1
1) L-Aspartate => Iminoaspartate. L-Aspartate + Oxygen <=> Iminoaspartate + Hydrogen peroxide (R00481, EC 1.4.3.16). Catalysed by L-aspartate oxidase: SAMD_07230.
2) Iminoaspartate => Quinolinate. Quinolinate + 2 H2O + Orthophosphate <=> Iminoaspartate + Glycerone phosphate (R04292, EC 2.5.1.72). Catalysed by quinolinate synthase: SAMD_13940.
3) Quinolinate => Nicotinate D-ribonucleotide. Nicotinate D-ribonucleotide + Diphosphate + CO2 <=> Quinolinate + 5-Phospho-alpha-D-ribose 1-diphosphate (R03348, EC 2.4.2.19). Catalysed by nicotinate-nucleotide pyrophosphorylase (carboxylating): SAMD_13880.
4) Nicotinate D-ribonucleotide <=> Deamino-NAD+. ATP + Nicotinate D-ribonucleotide <=> Diphosphate + Deamino-NAD+ (R03005, EC 2.7.7.18). Catalysed by nicotinate-nucleotide adenylyltransferase: SAMD_22190, nadD (SAMD_32260).
5) Deamino-NAD+ => NAD+. ATP + Deamino-NAD+ + L-Glutamine + H2O <=> AMP + Diphosphate + NAD+ + L-Glutamate (R00257, EC 6.3.5.1). Catalysed by NAD+ synthase (glutamine-hydrolysing): SAMD_32230.

Further reactions
* Succinate semialdehyde => Succinate. Succinate semialdehyde + NAD+ + H2O <=> Succinate + NADH + H+ (R00713, EC 1.2.1.16). Catalysed by succinate-semialdehyde dehydrogenase / glutarate-semialdehyde dehydrogenase: SAMD_53040.
* Succinate semialdehyde => Succinate. Succinate semialdehyde + NADP+ + H2O <=> Succinate + NADPH + H+ (R00714, EC 1.2.1.16, 1.2.1.79). Catalysed by succinate-semialdehyde dehydrogenase / glutarate-semialdehyde dehydrogenase: SAMD_53040.
* Nicotinate D-ribonucleotide <=> Nicotinate. Nicotinate D-ribonucleotide + Diphosphate + ADP + Orthophosphate <=> Nicotinate + 5-Phospho-alpha-D-ribose 1-diphosphate + ATP + H2O + H+ (R01724, EC 6.3.4.21). Catalysed by nicotinate phosphoribosyltransferase: SAMD_32270.
* Nicotinate D-ribonucleotide => Nicotinate D-ribonucleoside. Nicotinate D-ribonucleotide + H2O <=> Nicotinate D-ribonucleoside + Orthophosphate (R03346, EC 3.1.3.5). Catalysed by 5'/3'-nucleotidase: SAMD_13060, SAMD_50420.
* Deamino-NAD+ => Nicotinate D-ribonucleotide. Deamino-NAD+ + H2O <=> AMP + Nicotinate D-ribonucleotide (R03004, EC 3.6.1.22). Catalysed by NAD+ diphosphatase: SAMD_65280.
* NAD+ => Nicotinamide D-ribonucleotide. NAD+ + H2O <=> AMP + Nicotinamide D-ribonucleotide (R00103, EC 3.6.1.22). Catalysed by NAD+ diphosphatase: SAMD_65280.
* Nicotinamide D-ribonucleotide <=> NAD+. ATP + Nicotinamide D-ribonucleotide <=> Diphosphate + NAD+ (R00137, EC 2.7.7.18). Catalysed by nicotinate-nucleotide adenylyltransferase: SAMD_22190, nadD.
* NAD+ => NADP+. ATP + NAD+ <=> ADP + NADP+ (R00104, EC 2.7.1.23). Catalysed by NAD+ kinase: ppnK (SAMD_30870), SAMD_48310.
* NAD+ <=> NADP+. NADPH + NAD+ + H+ <=> NADP+ + NADH + H+ (R13176, EC 7.1.1.1). Catalysed by proton-translocating NAD(P)+ transhydrogenase subunit alpha: SAMD_27800, SAMD_27810; proton-translocating NAD(P)+ transhydrogenase subunit beta: SAMD_27790.
* Nicotinamide D-ribonucleotide => Nicotinamide-beta-riboside. Nicotinamide D-ribonucleotide + H2O <=> Nicotinamide-beta-riboside + Orthophosphate (R02323, EC 3.1.3.5). Catalysed by 5'/3'-nucleotidase: SAMD_13060, SAMD_50420.

This pathway is Nicotinate and nicotinamide metabolism - Scytonema sp. HK-05.
KEGG pathway scyt00760
Class: Metabolism > Metabolism of cofactors and vitamins

Modules complete in this genome
* NAD biosynthesis, aspartate => quinolinate => NAD (M00115)
